Organism: Medicago truncatula
Source: MapMan bin assignment (PLAZA 5.0)

Genes assigned to this bin (2):
- Medtr3g116480
- Medtr4g069920

MapMan bin: Vesicle trafficking > Golgi-ER retrograde trafficking > Coat protein I (COPI) coatomer machinery > coat protein complex > cargo adaptor F-subcomplex > subunit gamma
Identifier: 22.2.1.1.4.2
Parent bin: Vesicle trafficking > Golgi-ER retrograde trafficking > Coat protein I (COPI) coatomer machinery > coat protein complex > cargo adaptor F-subcomplex
